Nutrient uptake > phosphorus assimilation > phosphate signalling > transcription factor (PHR1)
Lonicera japonica, MapMan bin assignment (PLAZA 5.0)

Identifier: 25.3.1.1
Parent bin: Nutrient uptake > phosphorus assimilation > phosphate signalling

Genes assigned to this bin (2):
- Lj2A1144T86
- Lj1C72T13
